Lipoate biosynthesis in Intestinimonas butyriciproducens AF211

Genome GCF_001454945.1 (Clostridia); 1 of 3 orthologous groups present.

- LplA, Lipoate-protein ligase A (COG0095; EC 6.3.1.20): IB211_RS14130 (WP_242857371.1, 330 aa)
  L-lysyl-[lipoyl-carrier protein] + (R)-lipoate + ATP = N(6)-[(R)-lipoyl]-L-lysyl-[lipoyl-carrier protein] + AMP + diphosphate + H(+)
Not found in this genome: LipA (COG0320), LipB (COG0321)
